Adenosylcobalamin biosynthesis in Allochromatium humboldtianum

Class: Cofactor biosynthesis. Proteins placed by automatic annotation (unreviewed entries).

Sub-pathway: cob(II)yrinate a,c-diamide from sirohydrochlorin (anaerobic route)
Step 10 of 10: cobyrinate a,c-diamide synthase (glutamine-hydrolyzing) (EC 6.3.5.11). Genes: cbiA (HW932_19000, A0A850RJR0)
  cob(II)yrinate + 2 L-glutamine + 2 ATP + 2 H2O = cob(II)yrinate a,c diamide + 2 L-glutamate + 2 ADP + 2 phosphate + 2 H(+) [RHEA:26289]

Sub-pathway: adenosylcobalamin from cob(II)yrinate a,c-diamide
Step 5 of 7: adenosylcobinamide-phosphate guanylyltransferase (EC 2.7.7.62); adenosylcobinamide kinase (EC 2.7.1.156). Genes: cobU (HW932_17010, A0A850R8E8)
  adenosylcob(III)inamide phosphate + GTP + H(+) = adenosylcob(III)inamide-GDP + diphosphate [RHEA:22712]
  adenosylcob(III)inamide + GTP = adenosylcob(III)inamide phosphate + GDP + H(+) [RHEA:15765]
  adenosylcob(III)inamide + ATP = adenosylcob(III)inamide phosphate + ADP + H(+) [RHEA:15769]
Step 7 of 7: adenosylcobinamide-GDP ribazoletransferase (EC 2.7.8.26). Genes: cobS (HW932_09310, A0A850RES4)
  alpha-ribazole + adenosylcob(III)inamide-GDP = adenosylcob(III)alamin + GMP + H(+) [RHEA:16049]
  alpha-ribazole 5'-phosphate + adenosylcob(III)inamide-GDP = adenosylcob(III)alamin 5'-phosphate + GMP + H(+) [RHEA:23560]

Sub-pathway: precorrin-2 from uroporphyrinogen III
Step 1 of 1: uroporphyrinogen-III C-methyltransferase (EC 2.1.1.107); precorrin-2 dehydrogenase (EC 1.3.1.76); sirohydrochlorin ferrochelatase (EC 4.99.1.4). Genes: cobA (HW932_02400, A0A850RA04)
  uroporphyrinogen III + 2 S-adenosyl-L-methionine = precorrin-2 + 2 S-adenosyl-L-homocysteine + H(+) [RHEA:32459]
  precorrin-2 + NAD(+) = sirohydrochlorin + NADH + 2 H(+) [RHEA:15613]
  siroheme + 2 H(+) = sirohydrochlorin + Fe(2+) [RHEA:24360]

Not placed at a step:
Member: threonine-phosphate decarboxylase (EC 4.1.1.81). Genes: HW932_16835 (A0A850R8C1)
  O-phospho-L-threonine + H(+) = (R)-1-aminopropan-2-yl phosphate + CO2 [RHEA:11492]
Other members. Genes: HW932_07210 (A0A850R6U2), cobD (HW932_07260, A0A850R6V3), cobQ (HW932_06285, A0A850R7W7), cbiE (HW932_07200, A0A850R9L5), cobM (HW932_07250, A0A850R9M4), HW932_07205 (A0A850RCP2), HW932_07225 (A0A850RHH9)
